Organism: Larkinella knui. Proteins placed by automatic annotation (unreviewed entries).

Member: 3-deoxy-8-phosphooctulonate synthase (EC 2.5.1.55). Genes: kdsA (EHT87_13615, A0A3P1CQE8)
  D-arabinose 5-phosphate + phosphoenolpyruvate + H2O = 3-deoxy-alpha-D-manno-2-octulosonate-8-phosphate + phosphate [RHEA:14053]

Pathway: lipopolysaccharide biosynthesis (bacterial outer membrane biogenesis) in Larkinella knui.
